Organism: Ostreococcus lucimarinus
Source: MapMan bin assignment (Mercator4 X4, Ensembl Plants 39)

Genes assigned to this bin (3):
- OSTLU_12682 (FBT family transporter: folate/pteridine)
- OSTLU_32854 (FBT family transporter: folate/pteridine)
- OSTLU_35682 (FBT family transporter: folate/pteridine)

MapMan bin: Solute transport > carrier-mediated transport > MFS superfamily > BT1 small solute transporter
Identifier: 24.2.2.5
Parent bin: Solute transport > carrier-mediated transport > MFS superfamily
